Pathway: Terpenoid backbone biosynthesis - Mycolicibacterium tokaiense
KEGG pathway mty00900
Organism: Mycolicibacterium tokaiense (Prokaryotes > Bacteria > Actinomycetota > Mycolicibacterium)
Derived from the reference map by orthology, which does not show that the pathway is active here.
Class: Metabolism > Metabolism of terpenoids and polyketides

Terpenoids, also known as isoprenoids, are a large class of natural products consisting of isoprene (C5) units. There are two biosynthetic pathways, the mevalonate pathway and the non-mevalonate pathway or the MEP/DOXP pathway, for the terpenoid building blocks: isopentenyl diphosphate (IPP) and dimethylallyl diphosphate (DMAPP). The action of prenyltransferases then generates higher-order building blocks: geranyl diphosphate (GPP), farsenyl diphosphate (FPP), and geranylgeranyl diphosphate (GGPP), which are the precursors of monoterpenoids (C10), sesquiterpenoids (C15), and diterpenoids (C20), respectively. Condensation of these building blocks gives rise to the precursors of sterols (C30) and carotenoids (C40). The MEP/DOXP pathway is absent in higher animals and fungi, but in green plants the MEP/DOXP and mevalonate pathways co-exist in separate cellular compartments. The MEP/DOXP pathway, operating in the plastids, is responsible for the formation of essential oil monoterpenes and linalyl acetate, some sesquiterpenes, diterpenes, and carotenoids and phytol. The mevalonate pathway, operating in the cytosol, gives rise to triterpenes, sterols, and most sesquiterpenes.

## C5 isoprenoid biosynthesis, non-mevalonate pathway (module M00096, complete in this genome)
(1) D-Glyceraldehyde 3-phosphate + Pyruvate <=> 1-Deoxy-D-xylulose 5-phosphate. Pyruvate + D-Glyceraldehyde 3-phosphate <=> 1-Deoxy-D-xylulose 5-phosphate + CO2 (R05636, EC 2.2.1.7). Catalysed by 1-deoxy-D-xylulose-5-phosphate synthase: dxs (MTOK_42090).
(2) 1-Deoxy-D-xylulose 5-phosphate => 2-C-Methyl-D-erythritol 4-phosphate. 2-C-Methyl-D-erythritol 4-phosphate + NADP+ <=> 1-Deoxy-D-xylulose 5-phosphate + NADPH + H+ (R05688, EC 1.1.1.267). Catalysed by 1-deoxy-D-xylulose-5-phosphate reductoisomerase: dxr (MTOK_40460).
(3) 2-C-Methyl-D-erythritol 4-phosphate => 4-(Cytidine 5'-diphospho)-2-C-methyl-D-erythritol. 2-C-Methyl-D-erythritol 4-phosphate + CTP <=> 4-(Cytidine 5'-diphospho)-2-C-methyl-D-erythritol + Diphosphate (R05633, EC 2.7.7.60). Catalysed by 2-C-methyl-D-erythritol 4-phosphate cytidylyltransferase: ispD (MTOK_21720).
(4) 4-(Cytidine 5'-diphospho)-2-C-methyl-D-erythritol => 2-Phospho-4-(cytidine 5'-diphospho)-2-C-methyl-D-erythritol. 4-(Cytidine 5'-diphospho)-2-C-methyl-D-erythritol + ATP <=> 2-Phospho-4-(cytidine 5'-diphospho)-2-C-methyl-D-erythritol + ADP (R05634, EC 2.7.1.148). Catalysed by 4-diphosphocytidyl-2-C-methyl-D-erythritol kinase: ispE (MTOK_28520).
(5) 2-Phospho-4-(cytidine 5'-diphospho)-2-C-methyl-D-erythritol => 2-C-Methyl-D-erythritol 2,4-cyclodiphosphate. 2-Phospho-4-(cytidine 5'-diphospho)-2-C-methyl-D-erythritol <=> 2-C-Methyl-D-erythritol 2,4-cyclodiphosphate + CMP (R05637, EC 4.6.1.12). Catalysed by 2-C-methyl-D-erythritol 2,4-cyclodiphosphate synthase: ispF (MTOK_21730).
(6) 2-C-Methyl-D-erythritol 2,4-cyclodiphosphate => 1-Hydroxy-2-methyl-2-butenyl 4-diphosphate. 2-C-Methyl-D-erythritol 2,4-cyclodiphosphate + 2 Reduced ferredoxin <=> 1-Hydroxy-2-methyl-2-butenyl 4-diphosphate + H2O + 2 Oxidized ferredoxin (R08689, EC 1.17.7.1). Catalysed by (E)-4-hydroxy-3-methylbut-2-enyl-diphosphate synthase: ispG (MTOK_40480). Alternatively: 1-Hydroxy-2-methyl-2-butenyl 4-diphosphate + H2O + Oxidized flavodoxin <=> 2-C-Methyl-D-erythritol 2,4-cyclodiphosphate + Reduced flavodoxin (R10859, EC 1.17.7.3). Catalysed by (E)-4-hydroxy-3-methylbut-2-enyl-diphosphate synthase: ispG.
(7) 1-Hydroxy-2-methyl-2-butenyl 4-diphosphate => Isopentenyl diphosphate. 1-Hydroxy-2-methyl-2-butenyl 4-diphosphate + 2 Reduced ferredoxin + 2 H+ <=> Isopentenyl diphosphate + 2 Oxidized ferredoxin + H2O (R05884, EC 1.17.7.4). Catalysed by 4-hydroxy-3-methylbut-2-en-1-yl diphosphate reductase: ispH (MTOK_04930).
(8) Isopentenyl diphosphate <=> Dimethylallyl diphosphate (R01123, EC 5.3.3.2). Catalysed by isopentenyl-diphosphate Delta-isomerase: fni (MTOK_39890), idi (MTOK_54340).

## C10-C20 isoprenoid biosynthesis, bacteria (module M00364, complete in this genome)
(1) Dimethylallyl diphosphate + Isopentenyl diphosphate => Geranyl diphosphate. Dimethylallyl diphosphate + Isopentenyl diphosphate <=> Diphosphate + Geranyl diphosphate (R01658, EC 2.5.1.1). Catalysed by geranylgeranyl diphosphate synthase, type I: MTOK_54370, MTOK_54870; geranylgeranyl diphosphate synthase, type II: MTOK_32920.
(2) Geranyl diphosphate + Isopentenyl diphosphate => trans,trans-Farnesyl diphosphate. Geranyl diphosphate + Isopentenyl diphosphate <=> Diphosphate + trans,trans-Farnesyl diphosphate (R02003, EC 2.5.1.10). Catalysed by geranylgeranyl diphosphate synthase, type I: MTOK_54370, MTOK_54870; geranylgeranyl diphosphate synthase, type II: MTOK_32920.
(3) trans,trans-Farnesyl diphosphate + Isopentenyl diphosphate => Geranylgeranyl diphosphate. trans,trans-Farnesyl diphosphate + Isopentenyl diphosphate <=> Diphosphate + Geranylgeranyl diphosphate (R02061, EC 2.5.1.29). Catalysed by geranylgeranyl diphosphate synthase, type I: MTOK_54370, MTOK_54870; geranylgeranyl diphosphate synthase, type II: MTOK_32920.

## Further reactions
- Acetyl-CoA <=> Acetoacetyl-CoA. 2 Acetyl-CoA <=> CoA + Acetoacetyl-CoA (R00238, EC 2.3.1.9). Catalysed by acetyl-CoA C-acetyltransferase: MTOK_01090, MTOK_02320, MTOK_05470, MTOK_10260, MTOK_23030, MTOK_25660, MTOK_27880, MTOK_48670, MTOK_50130, MTOK_52500.
- Acetoacetyl-CoA + Acetyl-CoA => (S)-3-Hydroxy-3-methylglutaryl-CoA. (S)-3-Hydroxy-3-methylglutaryl-CoA + CoA <=> Acetyl-CoA + H2O + Acetoacetyl-CoA (R01978, EC 2.3.3.10). Catalysed by hydroxymethylglutaryl-CoA synthase: MTOK_52510.
- (S)-3-Hydroxy-3-methylglutaryl-CoA <=> (R)-Mevalonate. (R)-Mevalonate + CoA + 2 NAD+ <=> (S)-3-Hydroxy-3-methylglutaryl-CoA + 2 NADH + 2 H+ (R02081, EC 1.1.1.88). Catalysed by hydroxymethylglutaryl-CoA reductase: MTOK_01830.
- Geranyl diphosphate + Isopentenyl diphosphate => 2-cis,6-trans-Farnesyl diphosphate. Geranyl diphosphate + Isopentenyl diphosphate <=> 2-cis,6-trans-Farnesyl diphosphate + Diphosphate (R08528, EC 2.5.1.68). Catalysed by short-chain Z-isoprenyl diphosphate synthase: MTOK_05330.
- 2-cis,6-trans-Farnesyl diphosphate => trans,octacis-Decaprenyl diphosphate. 2-cis,6-trans-Farnesyl diphosphate + 7 Isopentenyl diphosphate <=> trans,octacis-Decaprenyl diphosphate + 7 Diphosphate (R09244, EC 2.5.1.86). Catalysed by trans,polycis-decaprenyl diphosphate synthase: uppS (MTOK_58870).
- 1-Hydroxy-2-methyl-2-butenyl 4-diphosphate => Dimethylallyl diphosphate. Dimethylallyl diphosphate + 2 Oxidized ferredoxin + H2O <=> 1-Hydroxy-2-methyl-2-butenyl 4-diphosphate + 2 Reduced ferredoxin + 2 H+ (R08210, EC 1.17.7.4). Catalysed by 4-hydroxy-3-methylbut-2-en-1-yl diphosphate reductase: ispH.

## Compounds on the reference map, across all species
Pyruvate; Acetyl-CoA; D-Glyceraldehyde 3-phosphate; Isopentenyl diphosphate; Dimethylallyl diphosphate; Acetoacetyl-CoA; Geranyl diphosphate; Geranylgeranyl diphosphate; (S)-3-Hydroxy-3-methylglutaryl-CoA; (R)-Mevalonate; trans,trans-Farnesyl diphosphate; (R)-5-Phosphomevalonate; (2E,6E)-Farnesol; (R)-5-Diphosphomevalonate; all-trans-Hexaprenyl diphosphate; cis-1,4-Polyisoprene; 2-trans,6-trans-Farnesal; all-trans-Nonaprenyl diphosphate; all-trans-Octaprenyl diphosphate; all-trans-Heptaprenyl diphosphate; Protein C-terminal S-farnesyl-L-cysteine; di-trans,poly-cis-Undecaprenyl diphosphate; Protein C-terminal S-farnesyl-L-cysteine methyl ester; Phytyl diphosphate; ditrans,polycis-Polyprenyl diphosphate; Polyprenol; 2-C-Methyl-D-erythritol 4-phosphate; 4-(Cytidine 5'-diphospho)-2-C-methyl-D-erythritol; 2-Phospho-4-(cytidine 5'-diphospho)-2-C-methyl-D-erythritol; 1-Deoxy-D-xylulose 5-phosphate; 2-C-Methyl-D-erythritol 2,4-cyclodiphosphate; 1-Hydroxy-2-methyl-2-butenyl 4-diphosphate; Isoprene; 2-cis,6-trans-Farnesyl diphosphate; all-trans-Decaprenyl diphosphate; trans,octacis-Decaprenyl diphosphate; Farnesylcysteine; 2-cis,6-cis-Farnesyl diphosphate; tritrans,heptacis-Undecaprenyl diphosphate; trans,polycis-Polyprenyl diphosphate; S-Farnesyl protein; trans,trans-Farnesyl phosphate; Isopentenyl phosphate; (R)-Mevalonate 3-phosphate; (R)-Mevalonate 3,5-bisphosphate; trans-Anhydromevalonate 5-phosphate

## Modules complete in this genome
- C10-C20 isoprenoid biosynthesis, bacteria (M00364)
- C10-C20 isoprenoid biosynthesis, archaea (M00365)
- C5 isoprenoid biosynthesis, non-mevalonate pathway (M00096)

## Related pathways
- Glycolysis / Gluconeogenesis; Steroid biosynthesis; Ubiquinone and other terpenoid-quinone biosynthesis; Cysteine and methionine metabolism; Carotenoid biosynthesis
